AGORA2 Desulfomicrobium orale DSM 12838: NAD metabolism
Organism: Desulfomicrobium orale DSM 12838
14 reactions and 12 genes.

- L-aspartate + Water + O2 => Hydrogen peroxide + Ammonium + Oxaloacetate in the cytosol. L-aspartate oxidase (EC 1.4.3.16), encoded by AXF15_RS04505.
- L-aspartate + Fumarate => proton + Iminoaspartate + Succinate in the cytosol. L-aspartate oxidase (EC 1.4.3.16), no gene assigned.
- Dihydroxyacetone phosphate + Iminoaspartate => 2 Water + hydrogenphosphate + quinolinate(2-) in the cytosol. quinolinate synthase (EC 4.1.99.-), encoded by AXF15_RS04510.
- 2 proton + 5-Phospho-alpha-D-ribose 1-diphosphate + quinolinate(2-) => Carbon dioxide + Nicotinate D-ribonucleotide + Diphosphate in the cytosol. Nicotinate-Nucleotide Diphosphorylase (Carboxylating) (EC 2.4.2.19), encoded by AXF15_RS04515.
- ATP + proton + Nicotinate D-ribonucleotide => Deamino-NAD+ + Diphosphate in the cytosol. Nicotinate-Nucleotide Adenylyltransferase (EC 2.7.7.1, 2.7.7.18), encoded by AXF15_RS06915.
- ATP + Deamino-NAD+ + Ammonium => AMP + proton + Nicotinamide adenine dinucleotide + Diphosphate in the cytosol. NAD synthase (nh3) (EC 6.3.1.5, 6.3.5.1), encoded by AXF15_RS08035.
- 5,6-Dimethylbenzimidazole + Nicotinate D-ribonucleotide => N1-(5-Phospho-alpha-D-ribosyl)-5,6-dimethylbenzimidazole + proton + Nicotinate in the cytosol. Nicotinate-nucleotide dimethylbenzimidazole phosphoribosyltransferase (EC 2.4.2.21), encoded by AXF15_RS03200.
- proton + Nicotinate + 5-Phospho-alpha-D-ribose 1-diphosphate => Nicotinate D-ribonucleotide + Diphosphate in the cytosol. NAPRTase (EC 2.4.2.11), no gene assigned.
- Water + Nicotinate D-ribonucleotide => Nicotinate D-ribonucleoside + hydrogenphosphate in the cytosol. Nicotinate D-Ribonucleotide Phosphohydrolase (EC 3.1.3.-, 3.1.3.5), encoded by AXF15_RS09465.
- L-aspartate + O2 => Hydrogen peroxide + proton + Iminoaspartate in the cytosol. L-aspartate oxidase (EC 1.4.3.16), encoded by AXF15_RS04505.
- ATP + Nicotinamide adenine dinucleotide => ADP + proton + Nicotinamide adenine dinucleotide phosphate in the cytosol. NAD Kinase (EC 2.7.1.23), encoded by AXF15_RS06640.
- dTTP + Nicotinamide adenine dinucleotide => dTDP + proton + Nicotinamide adenine dinucleotide phosphate in the cytosol. NAD kinase (dTTP) (EC 2.7.1.23), encoded by AXF15_RS06640.
- Water + Nicotinamide => Nicotinate + Ammonium in the cytosol. nicotinamidase (EC 3.5.1.19), encoded by AXF15_RS06525.
- Nicotinamide adenine dinucleotide + Nicotinamide adenine dinucleotide phosphate - reduced <=> Nicotinamide adenine dinucleotide - reduced + Nicotinamide adenine dinucleotide phosphate in the cytosol. NAD(P) transhydrogenase (B-specific) (EC 1.6.1.1), encoded by (AXF15_RS02685 or AXF15_RS02690) or AXF15_RS02695.

Genes: AXF15_RS04505, AXF15_RS06640, AXF15_RS08035, AXF15_RS06525, AXF15_RS06915, AXF15_RS03200, AXF15_RS04515, AXF15_RS09465, AXF15_RS04510, AXF15_RS02685, AXF15_RS02690, AXF15_RS02695